NAD(+) biosynthesis in Peptoniphilus faecalis

Class: Cofactor biosynthesis. Proteins placed by automatic annotation (unreviewed entries).

Sub-pathway: NAD(+) from deamido-NAD(+) (ammonia route)
Step 1 of 1: NAD(+) synthase (EC 6.3.1.5). Genes: nadE (HKO22_07255, A0A848RJE6)
  deamido-NAD(+) + NH4(+) + ATP = AMP + diphosphate + NAD(+) + H(+) [RHEA:21188]

Not placed at a step:
Other members. Genes: nadD (HKO22_07520, A0ACD6AZ56), HKO22_04700 (A0ACD6AZV4)
